A KEGG organism pathway
Organism: Biomphalaria glabrata (bloodfluke planorb) (Eukaryotes > Animals > other Protostomes > Mollusks)
Derived from the reference map by orthology, which does not show that the pathway is active here.
Only part of this genome's gene assignments is listed here.

[Genes]
106057065: C-1-tetrahydrofolate synthase, cytoplasmic-like [K00288; EC 1.5.1.5, 3.5.4.9, 6.3.4.3]
106071688: homocysteine S-methyltransferase [K00547; EC 2.1.1.10]
106055438: 5-methyltetrahydrofolate--homocysteine methyltransferase [K00548; EC 2.1.1.13]
106068670: thymidylate synthase-like [K00560; EC 2.1.1.45]
106058926: 5-formyltetrahydrofolate cyclo-ligase [K01934; EC 6.3.3.2]
106051830: multidrug resistance-associated protein 1-like isoform X1 [K05665; EC 7.6.2.3]
106053410: multidrug resistance-associated protein 1-like isoform X1 [K05665; EC 7.6.2.3]
106055337: multidrug resistance-associated protein 1-like [K05665; EC 7.6.2.3]
106057452: multidrug resistance-associated protein 1-like [K05665; EC 7.6.2.3]
106060815: multidrug resistance-associated protein 1-like isoform X1 [K05665; EC 7.6.2.3]
106060817: multidrug resistance-associated protein 1-like [K05665; EC 7.6.2.3]
106072781: multidrug resistance-associated protein 1-like [K05665; EC 7.6.2.3]
106073433: multidrug resistance-associated protein 1-like [K05665; EC 7.6.2.3]
106078860: LOW QUALITY PROTEIN: multidrug resistance-associated protein 1-like [K05665; EC 7.6.2.3]
106055336: canalicular multispecific organic anion transporter 1-like [K05666]
106055334: multidrug resistance-associated protein 1-like [K05667]
106058874: multidrug resistance-associated protein 1-like [K05667]
106068717: multidrug resistance-associated protein 1-like [K05667]
106069554: LOW QUALITY PROTEIN: multidrug resistance-associated protein 1-like [K05667]
106055685: multidrug resistance-associated protein 5-like [K05668]
106055692: multidrug resistance-associated protein 5-like [K05668]
106071229: multidrug resistance-associated protein 5-like [K05668]
106061294: multidrug resistance-associated protein 4-like isoform X1 [K05673]
106061455: multidrug resistance-associated protein 4-like [K05673]
106062148: multidrug resistance-associated protein 4-like [K05673]
106050957: ATP-binding cassette sub-family G member 2-like isoform X1 [K05681]
106074089: ATP-binding cassette sub-family G member 2-like [K05681]
106074097: ATP-binding cassette sub-family G member 2-like [K05681]
106076353: ATP-binding cassette sub-family G member 2-like [K05681]
106075890: solute carrier family 22 member 8-like [K08203]
106057372: folate receptor beta-like [K13649]
106062155: solute carrier organic anion transporter family member 1C1-like [K14352]
106075283: solute carrier organic anion transporter family member 2A1-like [K14352]
106066523: glutamate carboxypeptidase II (folate hydrolase 1) [K14592; EC 3.4.17.21]
106072574: glutamate carboxypeptidase II (folate hydrolase 1) [K14592; EC 3.4.17.21]
106079826: glutamate carboxypeptidase II (folate hydrolase 1) [K14592; EC 3.4.17.21]
106055837: proton-coupled folate transporter-like [K14613]
106056860: proton-coupled folate transporter-like isoform X1 [K14613]
106063746: solute carrier family 46 member 3-like [K14613]
106075135: proton-coupled folate transporter-like [K14613]
106075136: proton-coupled folate transporter-like [K14613]
106068520: methylenetetrahydrofolate reductase (NADPH) [K25004; EC 1.5.1.53]

This pathway is Folate transport and metabolism - Biomphalaria glabrata (bloodfluke planorb).
KEGG pathway bgt04981
Class: Organismal Systems > Digestive system
